Protoporphyrin-IX biosynthesis in Deminuibacter soli

Class: Porphyrin-containing compound metabolism. Proteins placed by automatic annotation (unreviewed entries).

Sub-pathway: 5-aminolevulinate from L-glutamyl-tRNA(Glu)
Step 1 of 2: glutamyl-tRNA reductase (EC 1.2.1.70). Genes: hemA (DXN05_01770, A0A3E1NP70)
  (S)-4-amino-5-oxopentanoate + tRNA(Glu) + NADP(+) = L-glutamyl-tRNA(Glu) + NADPH + H(+) [RHEA:12344]
Step 2 of 2: glutamate-1-semialdehyde 2,1-aminomutase (EC 5.4.3.8). Genes: hemL (DXN05_01810, A0A3E1NP77)
  (S)-4-amino-5-oxopentanoate = 5-aminolevulinate [RHEA:14265]

Sub-pathway: coproporphyrinogen-III from 5-aminolevulinate
Step 1 of 4: porphobilinogen synthase (EC 4.2.1.24). Genes: DXN05_01800 (A0A3E1NPA5)
  2 5-aminolevulinate = porphobilinogen + 2 H2O + H(+) [RHEA:24064]
Step 4 of 4: uroporphyrinogen decarboxylase (EC 4.1.1.37). Genes: hemE (DXN05_01785, A0A3E1NPH7)
  uroporphyrinogen III + 4 H(+) = coproporphyrinogen III + 4 CO2 [RHEA:19865]

Sub-pathway: protoporphyrin-IX from protoporphyrinogen-IX
Step 1 of 1. Genes: DXN05_01755 (A0A3E1NPL4)
  protoporphyrinogen IX + 3 A = protoporphyrin IX + 3 AH2 [RHEA:62000]
